Menaquinone biosynthesis in Manganibacter manganicus

Class: Quinol/quinone metabolism. Proteins placed by automatic annotation (unreviewed entries).

Sub-pathway: menaquinol from 1,4-dihydroxy-2-naphthoate
Step 2 of 2: demethylmenaquinone methyltransferase (EC 2.1.1.163); 2-methoxy-6-polyprenyl-1,4-benzoquinol methylase (EC 2.1.1.201). Genes: ubiE (BFN67_15745, A0A1V8RSF6)
  a 2-demethylmenaquinol + S-adenosyl-L-methionine = a menaquinol + S-adenosyl-L-homocysteine + H(+) [RHEA:42640]
  a 2-methoxy-6-(all-trans-polyprenyl)benzene-1,4-diol + S-adenosyl-L-methionine = a 5-methoxy-2-methyl-3-(all-trans-polyprenyl)benzene-1,4-diol + S-adenosyl-L-homocysteine + H(+) [RHEA:28286]
